Organism: Streptomyces murinus. Proteins placed by automatic annotation (unreviewed entries).

Member: aldose 1-epimerase (EC 5.1.3.3). Genes: HDA42_002616 (A0A7W3NMY2)
  alpha-D-glucose = beta-D-glucose [RHEA:10264]

Pathway: hexose metabolism (carbohydrate metabolism) in Streptomyces murinus.
